# Tyrosine metabolism - Hungatella hathewayi
KEGG pathway hhj00350
Organism: Hungatella hathewayi (Prokaryotes > Bacteria > Clostridia > Hungatella)
Derived from the reference map by orthology, which does not show that the pathway is active here.
Class: Metabolism > Amino acid metabolism

Reactions:
* L-Tyrosine <=> 3-(4-Hydroxyphenyl)pyruvate. L-Tyrosine + 2-Oxoglutarate <=> 3-(4-Hydroxyphenyl)pyruvate + L-Glutamate (R00734, EC 2.6.1.1, 2.6.1.9). Catalysed by histidinol-phosphate aminotransferase: hisC (NQ487_10255); aspartate aminotransferase: NQ487_10250.
* 3,4-Dihydroxyphenylethyleneglycol <=> 3,4-Dihydroxymandelaldehyde. 3,4-Dihydroxyphenylethyleneglycol + NAD+ <=> 3,4-Dihydroxymandelaldehyde + NADH + H+ (R04880, EC 1.1.1.1). Catalysed by acetaldehyde dehydrogenase / alcohol dehydrogenase: adhE (NQ487_31590).
